A KEGG organism pathway
Organism: Fictibacillus phosphorivorans (Prokaryotes > Bacteria > Bacilli > Fictibacillus)
The steps and any description are KEGG's general ones. This genome's genes are matched to them by orthology.

## Genes
- ABE65_000560: DNA-directed RNA polymerase subunit beta [K03043; EC 2.7.7.6]
- ABE65_000565: DNA-directed RNA polymerase subunit beta' [K03046; EC 2.7.7.6]
- ABE65_000740: DNA-directed RNA polymerase subunit alpha [K03040; EC 2.7.7.6]
- ABE65_008350: DNA-directed RNA polymerase subunit omega [K03060; EC 2.7.7.6]
- ABE65_020260: hypothetical protein [K03048]

This pathway is RNA polymerase - Fictibacillus phosphorivorans.
KEGG pathway fpn03020
Class: Genetic Information Processing > Transcription
